Organism: Botryosphaeria dothidea. Proteins placed by automatic annotation (unreviewed entries).

Member: glycine hydroxymethyltransferase (EC 2.1.2.1). Genes: GTA08_BOTSDO10830 (A0A8H4IKV5), GTA08_BOTSDO06502 (A0A8H4IRK7)
  (6R)-5,10-methylene-5,6,7,8-tetrahydrofolate + glycine + H2O = (6S)-5,6,7,8-tetrahydrofolate + L-serine [RHEA:15481]
Member: formate--tetrahydrofolate ligase (EC 6.3.4.3). Genes: GTA08_BOTSDO07062 (A0A8H4IQI1)
  (6S)-5,6,7,8-tetrahydrofolate + formate + ATP = (6R)-10-formyltetrahydrofolate + ADP + phosphate [RHEA:20221]
Other members. Genes: GTA08_BOTSDO08652 (A0A8H4INE3), GTA08_BOTSDO01434 (A0A8H4JA34)

Pathway: tetrahydrofolate interconversion (one-carbon metabolism) in Botryosphaeria dothidea.
